N-acetylneuraminate and N-acetylmannosamine degradation I in Corynebacterium pseudopelargi
Subsystem of Corynebacterium-Pseudopelargi (paromita98/RECONSTRUCTION-OF-GENOME-SCALE-METABOLIC-MODEL), a genome-scale metabolic model of Corynebacterium pseudopelargi. It holds 3 reactions.

- Neu5Ac <-> Pyruvate + N-Acetyl-D-mannosamine in the cytosol. N-Acetylneuraminate pyruvate-lyase (N-acetyl-D-mannosamine-forming) (EC 4.1.3.3), no gene assigned.
- 5-acetamido-3,5-dideoxy-D-glycero-alpha-D-galacto-non-2-ulopyranosonate <-> Pyruvate + N-Acetyl-D-mannosamine in the cytosol. N-Acetylneuraminate pyruvate-lyase (N-acetyl-D-mannosamine-forming) (EC 4.1.3.3), no gene assigned.
- 5-acetamido-3,5-dideoxy-D-glycero-beta-D-galacto-non-2-ulopyranosonate <-> Pyruvate + N-Acetyl-D-mannosamine in the cytosol. N-Acetylneuraminate pyruvate-lyase (N-acetyl-D-mannosamine-forming) (EC 4.1.3.3), no gene assigned.